Organism: Molothrus ater. Proteins placed by automatic annotation (unreviewed entries).

Member: [heparan sulfate]-glucosamine N-sulfotransferase (EC 2.8.2.8). Genes: Ndst1 (MOLATE_R00911, A0A7L3UYR5)
  alpha-D-glucosaminyl-[heparan sulfate](n) + 3'-phosphoadenylyl sulfate = N-sulfo-alpha-D-glucosaminyl-[heparan sulfate](n) + adenosine 3',5'-bisphosphate + 2 H(+) [RHEA:21980]
Member: protein xylosyltransferase (EC 2.4.2.26). Genes: Xylt2 (MOLATE_R05919, A0A7L3UUA3), Xylt1 (MOLATE_R13561, A0A7L3VTE3)
  L-seryl-[protein] + UDP-alpha-D-xylose = 3-O-(beta-D-xylosyl)-L-seryl-[protein] + UDP + H(+) [RHEA:50192]
Other members. Genes: Ndst2 (MOLATE_R13754, A0A7L3V2L2)

Pathway: heparan sulfate biosynthesis (glycan metabolism) in Molothrus ater.
